EMBL GEMs Rhodococcus marinonascens NBRC 14363: Amino acids and related molecules
Organism: Rhodococcus marinonascens NBRC 14363
5 reactions and 3 genes.
The model file names no subsystems; reactions are grouped by the subsystem or pathway that their identifiers have in BiGG, VMH, KEGG or MetaCyc, so a group may be only a fragment of its pathway.

1. Arginase, EC 3.5.3.1
   L-Arginine + H2O → Urea + L Ornithine  (cytosol)

2. Ornithine transaminase, EC 2.6.1.13
   2-Oxoglutarate + L Ornithine → L-Glutamate + L-Glutamate 5-semialdehyde  (cytosol)
   Genes: WP_072687334.1

3. Dihydroxy acid dehydratase  2 3 dihydroxy 3 methylpentanoate
   (R)-2,3-Dihydroxy-3-methylpentanoate → H2O + R 2 Oxo 3 methylpentanoate  (cytosol)

4. Isoleucine dehydrogenase, EC 1.4.1.20, 1.4.1.9
   H2O + L-Isoleucine + NAD+ ⇌ H+ + NADH + Ammonium + R 2 Oxo 3 methylpentanoate  (cytosol)
   Genes: WP_072688259.1

5. Tryptophanase  L cysteine, EC 4.4.1.1, 4.4.1.28, 4.4.1.8
   L-Cysteine + H2O → H+ + Hydrogen sulfide + Ammonium + Pyruvate  (cytosol)
   Genes: WP_072687518.1

Genes: WP_072688259.1, WP_072687334.1, WP_072687518.1